# Fatty acid elongation - Lagenorhynchus albirostris (white-beaked dolphin)
KEGG pathway lalb00062
Organism: Lagenorhynchus albirostris (white-beaked dolphin) (Eukaryotes > Animals > Mammals > Artiodactyla)
Genes are placed on KEGG's reference pathway by orthology. The organism may not use every step.
Class: Metabolism > Lipid metabolism

## Fatty acid elongation in mitochondria (module M00085, complete in this genome)
1) Acyl-CoA + Acetyl-CoA => 3-Oxoacyl-CoA. Acyl-CoA + Acetyl-CoA <=> CoA + 3-Oxoacyl-CoA (R00391, EC 2.3.1.16). Catalysed by acetyl-CoA acyltransferase 2: ACAA2 (132504122); acetyl-CoA acyltransferase: HADHB (132531407).
2) 3-Oxoacyl-CoA <=> (3S)-3-Hydroxyacyl-CoA. (3S)-3-Hydroxyacyl-CoA + NAD+ <=> 3-Oxoacyl-CoA + NADH + H+ (R01778, EC 1.1.1.211, 1.1.1.35). Catalysed by 3-hydroxyacyl-CoA dehydrogenase: HADH (132519976); enoyl-CoA hydratase / long-chain 3-hydroxyacyl-CoA dehydrogenase: HADHA (132531406).
3) (3S)-3-Hydroxyacyl-CoA <=> trans-2,3-Dehydroacyl-CoA. (3S)-3-Hydroxyacyl-CoA <=> trans-2,3-Dehydroacyl-CoA + H2O (R02685, EC 4.2.1.17). Catalysed by enoyl-CoA hydratase: ECHS1 (132507135); enoyl-CoA hydratase / long-chain 3-hydroxyacyl-CoA dehydrogenase: HADHA.
4) trans-2,3-Dehydroacyl-CoA => Acyl-CoA. Acyl-CoA + NADP+ <=> trans-2,3-Dehydroacyl-CoA + NADPH + H+ (R07162, EC 1.3.1.38). Catalysed by mitochondrial enoyl-[acyl-carrier protein] reductase / trans-2-enoyl-CoA reductase: MECR (132515025).
5) From the substrate of step 1: Butanoyl-CoA + Acetyl-CoA => 3-Oxohexanoyl-CoA. Acetyl-CoA + Butanoyl-CoA <=> CoA + 3-Oxohexanoyl-CoA (R01177, EC 2.3.1.16). Catalysed by acetyl-CoA acyltransferase 2: ACAA2; acetyl-CoA acyltransferase: HADHB.
6) 3-Oxohexanoyl-CoA <=> (S)-Hydroxyhexanoyl-CoA. (S)-Hydroxyhexanoyl-CoA + NAD+ <=> 3-Oxohexanoyl-CoA + NADH + H+ (R04748, EC 1.1.1.211, 1.1.1.35). Catalysed by 3-hydroxyacyl-CoA dehydrogenase: HADH; enoyl-CoA hydratase / long-chain 3-hydroxyacyl-CoA dehydrogenase: HADHA.
7) (S)-Hydroxyhexanoyl-CoA <=> trans-Hex-2-enoyl-CoA. (S)-Hydroxyhexanoyl-CoA <=> trans-Hex-2-enoyl-CoA + H2O (R04749, EC 4.2.1.17). Catalysed by enoyl-CoA hydratase: ECHS1; enoyl-CoA hydratase / long-chain 3-hydroxyacyl-CoA dehydrogenase: HADHA.
8) trans-Hex-2-enoyl-CoA => Hexanoyl-CoA. trans-Hex-2-enoyl-CoA + NADPH + H+ <=> Hexanoyl-CoA + NADP+ (R06985, EC 1.3.1.38). Catalysed by mitochondrial enoyl-[acyl-carrier protein] reductase / trans-2-enoyl-CoA reductase: MECR.
9) Hexanoyl-CoA + Acetyl-CoA => 3-Oxooctanoyl-CoA. Hexanoyl-CoA + Acetyl-CoA <=> CoA + 3-Oxooctanoyl-CoA (R04747, EC 2.3.1.16). Catalysed by acetyl-CoA acyltransferase 2: ACAA2; acetyl-CoA acyltransferase: HADHB.
10) 3-Oxooctanoyl-CoA <=> (S)-3-Hydroxyoctanoyl-CoA. (S)-3-Hydroxyoctanoyl-CoA + NAD+ <=> 3-Oxooctanoyl-CoA + NADH + H+ (R04745, EC 1.1.1.211, 1.1.1.35). Catalysed by 3-hydroxyacyl-CoA dehydrogenase: HADH; enoyl-CoA hydratase / long-chain 3-hydroxyacyl-CoA dehydrogenase: HADHA.
11) (S)-3-Hydroxyoctanoyl-CoA <=> trans-Oct-2-enoyl-CoA. (S)-3-Hydroxyoctanoyl-CoA <=> trans-Oct-2-enoyl-CoA + H2O (R04746, EC 4.2.1.17). Catalysed by enoyl-CoA hydratase: ECHS1; enoyl-CoA hydratase / long-chain 3-hydroxyacyl-CoA dehydrogenase: HADHA.
12) trans-Oct-2-enoyl-CoA => Octanoyl-CoA. Octanoyl-CoA + NADP+ <=> trans-Oct-2-enoyl-CoA + NADPH + H+ (R03776, EC 1.3.1.38). Catalysed by mitochondrial enoyl-[acyl-carrier protein] reductase / trans-2-enoyl-CoA reductase: MECR.
13) Octanoyl-CoA + Acetyl-CoA => 3-Oxodecanoyl-CoA. Octanoyl-CoA + Acetyl-CoA <=> CoA + 3-Oxodecanoyl-CoA (R03778, EC 2.3.1.16). Catalysed by acetyl-CoA acyltransferase 2: ACAA2; acetyl-CoA acyltransferase: HADHB.
14) 3-Oxodecanoyl-CoA <=> (S)-Hydroxydecanoyl-CoA. (S)-Hydroxydecanoyl-CoA + NAD+ <=> 3-Oxodecanoyl-CoA + NADH + H+ (R04743, EC 1.1.1.211, 1.1.1.35). Catalysed by 3-hydroxyacyl-CoA dehydrogenase: HADH; enoyl-CoA hydratase / long-chain 3-hydroxyacyl-CoA dehydrogenase: HADHA.
15) (S)-Hydroxydecanoyl-CoA <=> trans-Dec-2-enoyl-CoA. (S)-Hydroxydecanoyl-CoA <=> trans-Dec-2-enoyl-CoA + H2O (R04744, EC 4.2.1.17). Catalysed by enoyl-CoA hydratase: ECHS1; enoyl-CoA hydratase / long-chain 3-hydroxyacyl-CoA dehydrogenase: HADHA.
16) trans-Dec-2-enoyl-CoA => Decanoyl-CoA. Decanoyl-CoA + NADP+ <=> trans-Dec-2-enoyl-CoA + NADPH + H+ (R04753, EC 1.3.1.38). Catalysed by mitochondrial enoyl-[acyl-carrier protein] reductase / trans-2-enoyl-CoA reductase: MECR.
17) Decanoyl-CoA + Acetyl-CoA => 3-Oxododecanoyl-CoA. Decanoyl-CoA + Acetyl-CoA <=> CoA + 3-Oxododecanoyl-CoA (R04742, EC 2.3.1.16). Catalysed by acetyl-CoA acyltransferase 2: ACAA2; acetyl-CoA acyltransferase: HADHB.
18) 3-Oxododecanoyl-CoA <=> (S)-3-Hydroxydodecanoyl-CoA. (S)-3-Hydroxydodecanoyl-CoA + NAD+ <=> 3-Oxododecanoyl-CoA + NADH + H+ (R04741, EC 1.1.1.211, 1.1.1.35). Catalysed by 3-hydroxyacyl-CoA dehydrogenase: HADH; enoyl-CoA hydratase / long-chain 3-hydroxyacyl-CoA dehydrogenase: HADHA.
19) (S)-3-Hydroxydodecanoyl-CoA <=> 2-trans-Dodecenoyl-CoA. (S)-3-Hydroxydodecanoyl-CoA <=> 2-trans-Dodecenoyl-CoA + H2O (R04170, EC 4.2.1.17). Catalysed by enoyl-CoA hydratase: ECHS1; enoyl-CoA hydratase / long-chain 3-hydroxyacyl-CoA dehydrogenase: HADHA.
20) 2-trans-Dodecenoyl-CoA => Lauroyl-CoA. Lauroyl-CoA + NADP+ <=> 2-trans-Dodecenoyl-CoA + NADPH + H+ (R03856, EC 1.3.1.38). Catalysed by mitochondrial enoyl-[acyl-carrier protein] reductase / trans-2-enoyl-CoA reductase: MECR.
21) Lauroyl-CoA + Acetyl-CoA => 3-Oxotetradecanoyl-CoA. Lauroyl-CoA + Acetyl-CoA <=> CoA + 3-Oxotetradecanoyl-CoA (R03858, EC 2.3.1.16). Catalysed by acetyl-CoA acyltransferase 2: ACAA2; acetyl-CoA acyltransferase: HADHB.
22) 3-Oxotetradecanoyl-CoA <=> (S)-3-Hydroxytetradecanoyl-CoA. (S)-3-Hydroxytetradecanoyl-CoA + NAD+ <=> 3-Oxotetradecanoyl-CoA + NADH (R04739, EC 1.1.1.211, 1.1.1.35). Catalysed by 3-hydroxyacyl-CoA dehydrogenase: HADH; enoyl-CoA hydratase / long-chain 3-hydroxyacyl-CoA dehydrogenase: HADHA.
23) (S)-3-Hydroxytetradecanoyl-CoA <=> trans-Tetradec-2-enoyl-CoA. (S)-3-Hydroxytetradecanoyl-CoA <=> trans-Tetradec-2-enoyl-CoA + H2O (R04740, EC 4.2.1.17). Catalysed by enoyl-CoA hydratase: ECHS1; enoyl-CoA hydratase / long-chain 3-hydroxyacyl-CoA dehydrogenase: HADHA.
24) trans-Tetradec-2-enoyl-CoA => Tetradecanoyl-CoA. Tetradecanoyl-CoA + NADP+ <=> trans-Tetradec-2-enoyl-CoA + NADPH + H+ (R03989, EC 1.3.1.38). Catalysed by mitochondrial enoyl-[acyl-carrier protein] reductase / trans-2-enoyl-CoA reductase: MECR.
25) Tetradecanoyl-CoA + Acetyl-CoA => 3-Oxopalmitoyl-CoA. Tetradecanoyl-CoA + Acetyl-CoA <=> CoA + 3-Oxopalmitoyl-CoA (R03991, EC 2.3.1.16). Catalysed by acetyl-CoA acyltransferase 2: ACAA2; acetyl-CoA acyltransferase: HADHB.
26) 3-Oxopalmitoyl-CoA <=> (S)-3-Hydroxyhexadecanoyl-CoA. (S)-3-Hydroxyhexadecanoyl-CoA + NAD+ <=> 3-Oxopalmitoyl-CoA + NADH + H+ (R04737, EC 1.1.1.211, 1.1.1.35). Catalysed by 3-hydroxyacyl-CoA dehydrogenase: HADH; enoyl-CoA hydratase / long-chain 3-hydroxyacyl-CoA dehydrogenase: HADHA.
27) (S)-3-Hydroxyhexadecanoyl-CoA <=> trans-Hexadec-2-enoyl-CoA. (S)-3-Hydroxyhexadecanoyl-CoA <=> trans-Hexadec-2-enoyl-CoA + H2O (R04738, EC 4.2.1.17). Catalysed by enoyl-CoA hydratase: ECHS1; enoyl-CoA hydratase / long-chain 3-hydroxyacyl-CoA dehydrogenase: HADHA.
28) trans-Hexadec-2-enoyl-CoA => Palmitoyl-CoA. Palmitoyl-CoA + NADP+ <=> trans-Hexadec-2-enoyl-CoA + NADPH + H+ (R01278, EC 1.3.1.38). Catalysed by mitochondrial enoyl-[acyl-carrier protein] reductase / trans-2-enoyl-CoA reductase: MECR.

## Further reactions
Palmitoyl-CoA => Hexadecanoic acid. Palmitoyl-CoA + H2O <=> CoA + Hexadecanoic acid (R01274, EC 3.1.2.2, 3.1.2.22). Catalysed by acyl-coenzyme A thioesterase 1/2/4: 132514675, ACOT4 (132514698); palmitoyl-protein thioesterase: PPT1 (132516265), PPT2 (132527450); acyl-coenzyme A thioesterase 7: ACOT7 (132515286).
Malonyl-CoA + Very-long-chain acyl-CoA => Very-long-chain 3-oxoacyl-CoA. Very-long-chain acyl-CoA + Malonyl-CoA <=> Very-long-chain 3-oxoacyl-CoA + CO2 + CoA (R10825, EC 2.3.1.199). Catalysed by elongation of very long chain fatty acids protein 6: ELOVL6 (132519982); elongation of very long chain fatty acids protein 2: ELOVL2 (132527956); elongation of very long chain fatty acids protein 5: ELOVL5 (132527438); elongation of very long chain fatty acids protein 1: ELOVL1 (132514864); elongation of very long chain fatty acids protein 3: ELOVL3 (132507261); elongation of very long chain fatty acids protein 4: ELOVL4 (132530609); elongation of very long chain fatty acids protein 7: ELOVL7 (132516836).
Very-long-chain 3-oxoacyl-CoA => Very-long-chain (3R)-3-hydroxyacyl-CoA. Very-long-chain (3R)-3-hydroxyacyl-CoA + NADP+ <=> Very-long-chain 3-oxoacyl-CoA + NADPH + H+ (R10826, EC 1.1.1.330). Catalysed by 17beta-estradiol 17-dehydrogenase / very-long-chain 3-oxoacyl-CoA reductase: 132509741, HSD17B12 (132525846).
Very-long-chain (3R)-3-hydroxyacyl-CoA => Very-long-chain trans-2,3-dehydroacyl-CoA. Very-long-chain (3R)-3-hydroxyacyl-CoA <=> Very-long-chain trans-2,3-dehydroacyl-CoA + H2O (R10827, EC 4.2.1.134). Catalysed by very-long-chain (3R)-3-hydroxyacyl-CoA dehydratase: HACD1 (132504364), HACD2 (132521149), HACD3 (132522133), HACD4 (132523667).
Very-long-chain trans-2,3-dehydroacyl-CoA => Long-chain acyl-CoA. Very-long-chain acyl-CoA + NADP+ <=> Very-long-chain trans-2,3-dehydroacyl-CoA + NADPH + H+ (R10828, EC 1.3.1.93). Catalysed by very-long-chain enoyl-CoA reductase: TECR (132517594).
Long-chain acyl-CoA => Long-chain fatty acid. Long-chain acyl-CoA + H2O <=> Long-chain fatty acid + CoA (R09450, EC 3.1.2.2). Catalysed by acyl-coenzyme A thioesterase 1/2/4: 132514675, ACOT4; acyl-coenzyme A thioesterase THEM4: THEM4 (132513869); acyl-coenzyme A thioesterase 7: ACOT7; acyl-coenzyme A thioesterase THEM5: THEM5 (132515460); acyl-coenzyme A thioesterase MBLAC2: MBLAC2 (132518144).

## Modules complete in this genome
Fatty acid elongation in endoplasmic reticulum (M00415)
Fatty acid elongation in mitochondria (M00085)
